Organism: Ruminiclostridium cellobioparum subsp. termitidis CT1112. Proteins placed by automatic annotation (unreviewed entries).

Sub-pathway: 7,8-dihydroneopterin triphosphate from GTP
Step 1 of 1: GTP cyclohydrolase I (EC 3.5.4.16). Genes: folE (CTER_4616, S0FFV1)
  GTP + H2O = 7,8-dihydroneopterin 3'-triphosphate + formate + H(+) [RHEA:17473]

Pathway: 7,8-dihydroneopterin triphosphate biosynthesis (cofactor biosynthesis) in Ruminiclostridium cellobioparum subsp. termitidis CT1112.
